Nucleotide excision repair - Prevotella bivia
KEGG pathway pbiv03420
Organism: Prevotella bivia (Prokaryotes > Bacteria > Bacteroidota > Prevotella)
The steps and any description are KEGG's general ones. This genome's genes are matched to them by orthology.
Class: Genetic Information Processing > Replication and repair

Genes:
- mfd (QP022_01495): transcription-repair coupling factor [K03723; EC 5.6.2.4]
- uvrA (QP022_05665): excinuclease ABC subunit UvrA [K03701]
- uvrA (QP022_06960): excinuclease ABC subunit UvrA [K03701]
- uvrB (QP022_07835): excinuclease ABC subunit UvrB [K03702]
- uvrC (QP022_03015): excinuclease ABC subunit UvrC [K03703]
- QP022_06480: 3'-5' exonuclease [K03657; EC 5.6.2.4]
- QP022_07060: 3'-5' exonuclease [K03657; EC 5.6.2.4]
- polA (QP022_03040): DNA polymerase I [K02335; EC 2.7.7.7]
- ligA (QP022_05240): NAD-dependent DNA ligase LigA [K01972; EC 6.5.1.2]
